Reactions with no subsystem in Staphylococcus microti DSM 22147
Subsystem of EMBL GEMs Staphylococcus microti DSM 22147, a genome-scale metabolic model of Staphylococcus microti DSM 22147. It holds 3 reactions and 2 genes.

1. NAD(P)H-flavin oxidoreductase, EC 1.5.1.39
   Reduced FMN + NADP+ → FMN + H+ + NADPH  (cytosol)
   Genes: WP_044359274.1

2. Acetohydroxy acid isomeroreductase, EC 1.1.1.86
   (S)-2-Acetolactate + H+ + NADPH → (R)-2,3-Dihydroxy-3-methylbutanoate + NADP+  (cytosol)
   Genes: WP_044360704.1

3. Biomass reaction
   0.000215957 10-Formyltetrahydrofolate + 0.497466 L-Alanine + 0.000215957 S-Adenosyl-L-methionine + 0.286451 L-Arginine + 0.233442 L-Asparagine + 0.233442 L-Aspartate + 52.4155 ATP + 0.00504062 Calcium + 0.00504062 Chloride + 0.000557809 CoA + 9.68419e-05 Co2+ + 0.129292 CTP + 0.000686609 Cu2+ + 0.0886878 L-Cysteine + 0.0253397 DATP + 0.0261638 DCTP + 0.0261638 DGTP + 0.0253397 DTTP + 0.000215957 FAD + 0.00650293 Fe2+ + 0.00756142 Fe3+ + 0.254849 L-Glutamine + 0.254849 L-Glutamate + 0.59329 Glycine + 0.208303 GTP + 47.0666 H2O + 0.0917461 L-Histidine + 0.281354 L-Isoleucine + 0.189029 Potassium + 0.436303 L-Leucine + 0.332324 L-Lysine + 0.148832 L-Methionine + 0.00840103 Magnesium + 0.000215957 5,10-Methylenetetrahydrofolate + 0.000669178 Mn2+ + 9.68419e-05 Menaquinol 8 + 0.00177318 NAD+ + 0.000432883 NADP+ + 0.179414 L-Phenylalanine + 0.214074 L-Proline + 0.000215957 Pyridoxal 5'-phosphate + 0.000215957 Riboflavin + 0.208977 L-Serine + 0.004201 Sulfate + 0.000215957 5,6,7,8-Tetrahydrofolate + 0.000215957 Thiamine diphosphate + 0.245675 L-Threonine + 0.0550478 L-Tryptophan + 0.133541 L-Tyrosine + 0.0968419 Undecaprenyl-diphospho-N-acetylmuramoyl-(N-acetylglucosamine)-L-ala-D-glu-meso-2,6-diaminopimeloyl-D-ala-D-ala + 0.139553 UTP + 0.409798 L-Valine + 0.000330231 Zinc → 52.2462 ADP + 52.2462 H+ + 52.242 Phosphate + 0.749462 Diphosphate  (cytosol)